Methylglyoxal degradation in Bradyrhizobium forestalis

Class: Secondary metabolite metabolism. Proteins placed by automatic annotation (unreviewed entries).

Sub-pathway: (R)-lactate from methylglyoxal
Step 2 of 2: hydroxyacylglutathione hydrolase (EC 3.1.2.6). Genes: gloB (CVM73_36675, A0A2M8QXS3)
  an S-(2-hydroxyacyl)glutathione + H2O = a 2-hydroxy carboxylate + glutathione + H(+) [RHEA:21864]
